# Vesicle trafficking > post-Golgi trafficking > vesicle tethering > RAB5-RAB7-dependent pathway

Organism: Quercus lobata
Source: MapMan bin assignment (PLAZA 5.0)

Vesicle trafficking > post-Golgi trafficking > vesicle tethering > RAB5-RAB7-dependent pathway > small GTPase (RAB5) (5):
QL05p062976, ARA6, LOC115976952, QL05p023420, QL10p054892

Vesicle trafficking > post-Golgi trafficking > vesicle tethering > RAB5-RAB7-dependent pathway > RAB5 nucleotide exchange factor (VPS9) (2):
QL09p001110, QL12p035360

Vesicle trafficking > post-Golgi trafficking > vesicle tethering > RAB5-RAB7-dependent pathway > RAB5 canonical effector (EREX) (2):
LOC115974929, QL05p030652

Vesicle trafficking > post-Golgi trafficking > vesicle tethering > RAB5-RAB7-dependent pathway > MON1-CCZ1 RAB7 nucleotide exchange factor complex (2):
- LOC115981640 (vacuolar fusion protein CCZ1 homolog B-like)
- QL01p022122

Identifier: 22.3.4.5
Parent bin: Vesicle trafficking > post-Golgi trafficking > vesicle tethering
Child terms with annotated genes: Vesicle trafficking > post-Golgi trafficking > vesicle tethering > RAB5-RAB7-dependent pathway > small GTPase (RAB5) (5); Vesicle trafficking > post-Golgi trafficking > vesicle tethering > RAB5-RAB7-dependent pathway > RAB5 nucleotide exchange factor (VPS9) (2); Vesicle trafficking > post-Golgi trafficking > vesicle tethering > RAB5-RAB7-dependent pathway > RAB5 canonical effector (EREX) (2); Vesicle trafficking > post-Golgi trafficking > vesicle tethering > RAB5-RAB7-dependent pathway > MON1-CCZ1 RAB7 nucleotide exchange factor complex (2)
